Fatty Acid Metabolism in Nocardiopsis salina YIM 90010
Subsystem of EMBL GEMs Nocardiopsis salina YIM 90010, a genome-scale metabolic model of Nocardiopsis salina YIM 90010. It holds 9 reactions and 1 gene.
The model file names no subsystems; reactions are grouped by the subsystem or pathway that their identifiers have in BiGG, VMH, KEGG or MetaCyc, so a group may be only a fragment of its pathway.

1. FAO10
   ATP + 9 CoA + 7 FAD + 8 H2O + 8 NAD+ + Octadecenoate (n-C18:1) => 9 Acetyl-CoA + AMP + 7 FADH2 + 8 H+ + 8 NADH + Diphosphate  (cytosol)

2. FAO11
   ATP + 8 CoA + 6 FAD + 7 H2O + Hexadecenoate (n-C16:1) + 7 NAD+ => 8 Acetyl-CoA + AMP + 6 FADH2 + 7 H+ + 7 NADH + Diphosphate  (cytosol)

3. Fatty acid synthase  n C140 (FAS140), EC 2.3.1.85
   Dodecanoate (n-C12:0) + 3 H+ + Malonyl-CoA + 2 NADPH => CO2 + CoA + H2O + 2 NADP+ + Tetradecanoate (n-C14:0)  (cytosol)
   Genes: WP_017614484.1

4. Fatty acid oxidation (tetradecanoate) (FAO1)
   ATP + 7 CoA + 6 FAD + 6 H2O + 6 NAD+ + Tetradecanoate (n-C14:0) => 7 Acetyl-CoA + AMP + 6 FADH2 + 6 H+ + 6 NADH + Diphosphate  (cytosol)

5. PLCD
   H2O + Phosphatidyl 1D myo inositol => 1,2-Diacyl-sn-glycerol (dihexadecanoyl, n-C16:0) + H+ + 1D-myo-Inositol 1-phosphate  (cytosol)

6. PLIPA1E160, EC 3.1.1.32
   H2O + Phosphatidylethanolamine (dihexadecanoyl, n-C16:0) => 2-Acyl-sn-glycero-3-phosphoethanolamine (n-C16:0) + H+ + Hexadecanoate (n-C16:0)  (cytosol)

7. PLIPA1E180, EC 3.1.1.32
   H2O + Phosphatidylethanolamine (dioctadecanoyl, n-C18:0) => 2-Acyl-sn-glycero-3-phosphoethanolamine (n-C18:0) + H+ + Octadecanoate (n-C18:0)  (cytosol)

8. Fatty acid oxidation (octadecanoate) (FAO3)
   ATP + 9 CoA + 8 FAD + 8 H2O + 8 NAD+ + Octadecanoate (n-C18:0) => 9 Acetyl-CoA + AMP + 8 FADH2 + 8 H+ + 8 NADH + Diphosphate  (cytosol)

9. FAS200
   3 H+ + Malonyl-CoA + 2 NADPH + Octadecanoate (n-C18:0) => CO2 + CoA + H2O + 2 NADP+ + Arachidic acid  (cytosol)